One subsystem of EMBL GEMs Francisella halioticida DSM 23729, a genome-scale metabolic model of Francisella halioticida DSM 23729: 15 reactions and 6 genes.
The model file names no subsystems; reactions are grouped by the subsystem or pathway that their identifiers have in BiGG, VMH, KEGG or MetaCyc, so a group may be only a fragment of its pathway.

- 2-Oxobutanoate [extracellular space] <=> 2-Oxobutanoate [periplasm]. 2-oxobutanoate transport via diffusion (extracellular to periplasm), encoded by WP_088773152.1.
- 4-Hydroxybenzaldehyde [extracellular space] <=> 4-Hydroxybenzaldehyde [periplasm]. 4-hydroxybenzaldehyde transport via diffusion (extracellular to periplasm), encoded by WP_088773152.1.
- Arsenate [extracellular space] <=> Arsenate [periplasm]. Arsenate transporter (extracellular to periplasm), encoded by WP_088773152.1.
- Deoxyadenosine [extracellular space] <=> Deoxyadenosine [periplasm]. Deoxyadenosine transport via diffusion (extracellular to periplasm), no gene assigned.
- Deoxycytidine [extracellular space] <=> Deoxycytidine [periplasm]. Deoxycytidine transport via diffusion (extracellular to periplasm), no gene assigned.
- Deoxyuridine [extracellular space] <=> Deoxyuridine [periplasm]. Deoxyuridine transport via diffusion (extracellular to periplasm), no gene assigned.
- Guanine [extracellular space] <=> Guanine [periplasm]. Guanine transport via diffusion (extracellular to periplasm), encoded by WP_088773152.1.
- 4-Hydroxyphenylacetate [extracellular space] <=> 4-Hydroxyphenylacetate [periplasm]. 4-hydroxyphenylacetate transport via diffusion (extracellular to periplasm), no gene assigned.
- KDO(2)-lipid IV(A) [periplasm] => KDO(2)-lipid IV(A) [extracellular space]. KDO(2)-lipid IV A transport via vector (periplasm to extracellular), no gene assigned.
- Oxalate [extracellular space] <=> Oxalate [periplasm]. Oxalate:Formate antiporter (extracellular to periplasm), encoded by WP_088773152.1.
- Toluene [extracellular space] <=> Toluene [periplasm]. Toluene  outer membrane porin transport, encoded by WP_088773152.1.
- Novobiocin [extracellular space] <=> Novobiocin [periplasm]. Novobiocin transport via diffusion (extracellular to periplasm), spontaneous (no gene).
- H+ [periplasm] + Novobiocin [periplasm] => H+ [cytosol] + Novobiocin [extracellular space]. Novobiocin transport via TolC system, encoded by (WP_088771609.1 and WP_088772566.1 and WP_088773229.1) or (WP_088771609.1 and WP_088773228.1 and WP_088773229.1) or (WP_088772307.1 and WP_088772566.1 and WP_088773229.1).
- Rifampin [extracellular space] <=> Rifampin [periplasm]. Rifampin transport via diffusion (extracellular to periplasm), spontaneous (no gene).
- H+ [periplasm] + Rifampin [periplasm] => H+ [cytosol] + Rifampin [extracellular space]. Rifampin transport via TolC system, encoded by (WP_088771609.1 and WP_088772566.1 and WP_088773229.1) or (WP_088771609.1 and WP_088773228.1 and WP_088773229.1) or (WP_088772307.1 and WP_088772566.1 and WP_088773229.1).

Genes: WP_088773152.1, WP_088771609.1, WP_088772566.1, WP_088773229.1, WP_088773228.1, WP_088772307.1

Subsystem: Transport, Outer Membrane